One subsystem of AGORA2 Bacteroides fragilis str 3986 T B 9, a genome-scale metabolic model of Bacteroides fragilis str 3986 T B 9, version 2.01: 12 reactions and 9 genes.

1. 1-deoxy-D-xylulose 5-phosphate synthase, EC 4.1.3.37
   Glyceraldehyde 3-phosphate + proton + Pyruvate → Carbon dioxide + 1-deoxy-D-xylulose 5-phosphate  (cytosol)
   Genes: M083_RS17295 or M083_RS03455
   MetaNetX MNXR55306

2. 1-deoxy-D-xylulose reductoisomerase, reversible, EC 1.1.1.267
   1-deoxy-D-xylulose 5-phosphate + proton + Nicotinamide adenine dinucleotide phosphate - reduced ⇌ 2-C-methyl-D-erythritol 4-phosphate + Nicotinamide adenine dinucleotide phosphate  (cytosol)
   Genes: M083_RS06110
   MetaNetX MNXR1818

3. 2-C-methyl-D-erythritol 4-phosphate cytidylyltransferase, EC 2.7.7.60
   2-C-methyl-D-erythritol 4-phosphate + CTP + proton → 4-(cytidine 5-diphospho)-2-C-methyl-D-erythritol + Diphosphate  (cytosol)
   Genes: M083_RS04910
   MetaNetX MNXR69431

4. 4-(cytidine 5-diphospho)-2-C-methyl-D-erythritol kinase, EC 2.7.1.148
   4-(cytidine 5-diphospho)-2-C-methyl-D-erythritol + ATP → 2-phospho-4-(cytidine 5-diphospho)-2-C-methyl-D-erythritol + ADP + proton  (cytosol)
   Genes: M083_RS10315
   MetaNetX MNXR1102

5. 2-C-methyl-D-erythritol 2,4-cyclodiphosphate synthase, EC 4.6.1.12
   2-phospho-4-(cytidine 5-diphospho)-2-C-methyl-D-erythritol → 2-C-methyl-D-erythritol 2,4-cyclodiphosphate + CMP  (cytosol)
   Genes: M083_RS04705
   MetaNetX MNXR3474

6. 2C-methyl-D-erythritol 2,4 cyclodiphosphate dehydratase, EC 1.17.7.1
   2-C-methyl-D-erythritol 2,4-cyclodiphosphate + Nicotinamide adenine dinucleotide - reduced → 1-hydroxy-2-methyl-2-(E)-butenyl 4-diphosphate + Water + Nicotinamide adenine dinucleotide  (cytosol)
   Genes: M083_RS02920 or M083_RS03075
   MetaNetX MNXR55700

7. 1-hydroxy-2-methyl-2-(E)-butenyl 4-diphosphate reductase (dmpp), EC 1.17.1.2
   1-hydroxy-2-methyl-2-(E)-butenyl 4-diphosphate + proton + Nicotinamide adenine dinucleotide - reduced → Dimethylallyl diphosphate + Water + Nicotinamide adenine dinucleotide  (cytosol)
   Genes: M083_RS05880
   MetaNetX MNXR68731

8. 4-hydroxy-3-methylbut-2-enyl diphosphate reductase (NADP), reversible, EC 1.17.1.2
   1-hydroxy-2-methyl-2-(E)-butenyl 4-diphosphate + proton + Nicotinamide adenine dinucleotide phosphate - reduced ⇌ Dimethylallyl diphosphate + Water + Nicotinamide adenine dinucleotide phosphate  (cytosol)
   Genes: M083_RS05880
   MetaNetX MNXR71767

9. 1-hydroxy-2-methyl-2-(E)-butenyl 4-diphosphate reductase (ipdp), EC 1.17.1.2
   1-hydroxy-2-methyl-2-(E)-butenyl 4-diphosphate + proton + Nicotinamide adenine dinucleotide - reduced → Water + Isopentenyl diphosphate + Nicotinamide adenine dinucleotide  (cytosol)
   Genes: M083_RS05880
   MetaNetX MNXR55660

10. all-trans-Heptaprenyltransferase, EC 2.5.1.90
   all-trans-Heptaprenyl diphosphate + Isopentenyl diphosphate → all-trans-Octaprenyl diphosphate + Diphosphate  (cytosol)
   MetaNetX MNXR74518

11. prenyl transferase, EC 2.5.1.30
   Farnesyl diphosphate + 4 Isopentenyl diphosphate → all-trans-Heptaprenyl diphosphate + 4 Diphosphate  (cytosol)

12. isopentenyl-diphosphateNAD(P)+ oxidoreductase, EC 1.17.1.2
   1-hydroxy-2-methyl-2-(E)-butenyl 4-diphosphate + proton + Nicotinamide adenine dinucleotide phosphate - reduced → Water + Isopentenyl diphosphate + Nicotinamide adenine dinucleotide phosphate  (cytosol)
   Genes: M083_RS05880
   MetaNetX MNXR57060

Subsystem: Terpenoid backbone biosynthesis